Organism: Zoysia japonica ssp. nagirizaki
Source: MapMan bin assignment (PLAZA 5.0)

Synthase complex (33):
Zjn_sc00155.1.g00420.1.sm.mkhc, Zjn_sc00013.1.g07850.1.sm.mkhc, Zjn_sc00030.1.g01280.1.sm.mkhc, Zjn_sc00001.1.g12030.1.sm.mkhc, Zjn_sc00014.1.g09530.1.sm.mkhc, Zjn_sc00039.1.g02850.1.am.mk, Zjn_sc00022.1.g03720.1.sm.mkhc, Zjn_sc00013.1.g09580.1.sm.mkhc, Zjn_sc00018.1.g07490.1.sm.mk, Zjn_sc00007.1.g07250.1.sm.mkhc, Zjn_sc00143.1.g00880.1.sm.mkhc, Zjn_sc00012.1.g10160.1.sm.mkhc, Zjn_sc00029.1.g06070.1.sm.mkhc, Zjn_sc00084.1.g01130.1.sm.mkhc, Zjn_sc00213.1.g00090.1.sm.mkhc, Zjn_sc00069.1.g02210.1.am.mk, Zjn_sc00142.1.g00140.1.am.mkhc, Zjn_sc00071.1.g00330.1.am.mk, Zjn_sc00020.1.g05580.1.sm.mkhc, Zjn_sc00031.1.g02760.1.sm.mkhc, Zjn_sc00025.1.g00600.1.am.mkhc, Zjn_sc00058.1.g02680.1.sm.mkhc, Zjn_sc00149.1.g00030.1.sm.mkhc, Zjn_sc00150.1.g00500.1.am.mk, Zjn_sc00023.1.g02460.1.am.mkhc,
Zjn_sc00002.1.g02670.1.sm.mkhc, Zjn_sc00058.1.g02210.1.am.mk, Zjn_sc00152.1.g00210.1.am.mkhc, Zjn_sc00030.1.g00120.1.sm.mkhc, Zjn_sc00016.1.g03420.1.sm.mkhc, Zjn_sc00120.1.g00070.1.am.mkhc, Zjn_sc00049.1.g04290.1.sm.mkhc, Zjn_sc00023.1.g07240.1.sm.mkhc

Network assembly (15):
Zjn_sc00002.1.g04490.1.am.mk, Zjn_sc00014.1.g04630.1.sm.mkhc, Zjn_sc00010.1.g01660.1.sm.mkhc, Zjn_sc00013.1.g04610.1.sm.mkhc, Zjn_sc00060.1.g00030.1.sm.mk, Zjn_sc00001.1.g00280.1.sm.mk, Zjn_sc00001.1.g08210.1.sm.mk, Zjn_sc00018.1.g01430.1.sm.mkhc, Zjn_sc00008.1.g09050.1.sm.mkhc, Zjn_sc00026.1.g00310.1.sm.mkhc, Zjn_sc00001.1.g04260.1.sm.mkhc, Zjn_sc00001.1.g04250.1.am.mkhc, Zjn_sc00044.1.g01260.1.sm.mkhc, Zjn_sc00004.1.g05800.1.am.mk, Zjn_sc00056.1.g03650.1.am.mk

Modification (3):
Zjn_sc00006.1.g06810.1.sm.mk, Zjn_sc00023.1.g06470.1.sm.mk, Zjn_sc00026.1.g00930.1.sm.mk

MapMan bin: Cell wall organisation > cellulose
Identifier: 21.1
Parent bin: Cell wall organisation
Child terms with annotated genes: Cell wall organisation > cellulose > cellulose synthase complex (CSC) (33); Cell wall organisation > cellulose > cellulose-hemicellulose network assembly (15); Cell wall organisation > cellulose > cellulose modification (3)
